# DNA damage response > mismatch repair (MMR) > MSH2-x mismatch repair heterodimer components > component MSH3

Organism: Hordeum vulgare
Source: MapMan bin assignment (PLAZA 5.0)

Genes assigned to this bin (1):
- Horvu_MOREX_2H01G519400

Identifier: 14.7.1.2
Parent bin: DNA damage response > mismatch repair (MMR) > MSH2-x mismatch repair heterodimer components
